L-histidine degradation into L-glutamate in Burkholderia multivorans ATCC 17616

Class: Amino-acid degradation. Proteins placed by automatic annotation (unreviewed entries).

Sub-pathway: N-formimidoyl-L-glutamate from L-histidine
Step 2 of 3: urocanate hydratase (EC 4.2.1.49). Genes: hutU (BMULJ_02156, A0A0H3KG00)
  4-imidazolone-5-propanoate = trans-urocanate + H2O [RHEA:13101]
